A KEGG organism pathway
Organism: Chitinimonas koreensis (Prokaryotes > Bacteria > Betaproteobacteria > Chitinimonas)
Derived from the reference map by orthology, which does not show that the pathway is active here.

[Reaction sequence 1]
1. Pyruvate + Thiamin diphosphate => 2-(alpha-Hydroxyethyl)thiamine diphosphate. Pyruvate + Thiamin diphosphate <=> 2-(alpha-Hydroxyethyl)thiamine diphosphate + CO2 (R00014, EC 1.2.4.1). Catalysed by pyruvate dehydrogenase E1 component: aceE (H9L41_09545).
2. 2-(alpha-Hydroxyethyl)thiamine diphosphate + Enzyme N6-(lipoyl)lysine <=> [Dihydrolipoyllysine-residue acetyltransferase] S-acetyldihydrolipoyllysine + Thiamin diphosphate (R03270, EC 1.2.4.1). Catalysed by pyruvate dehydrogenase E1 component: aceE.
3. [Dihydrolipoyllysine-residue acetyltransferase] S-acetyldihydrolipoyllysine <=> Acetyl-CoA + Enzyme N6-(dihydrolipoyl)lysine. Acetyl-CoA + Enzyme N6-(dihydrolipoyl)lysine <=> CoA + [Dihydrolipoyllysine-residue acetyltransferase] S-acetyldihydrolipoyllysine (R02569, EC 2.3.1.12). Catalysed by pyruvate dehydrogenase E2 component (dihydrolipoyllysine-residue acetyltransferase): aceF (H9L41_09540).
* Alternative to steps 1-3: Pyruvate => Acetyl-CoA. Pyruvate + CoA + NAD+ <=> Acetyl-CoA + CO2 + NADH + H+ (R00209, EC 1.2.1.104). Catalysed by pyruvate dehydrogenase E1 component: aceE; dihydrolipoyl dehydrogenase: lpdA (H9L41_13810); pyruvate dehydrogenase E2 component (dihydrolipoyllysine-residue acetyltransferase): aceF.
4. Enzyme N6-(dihydrolipoyl)lysine <=> Enzyme N6-(lipoyl)lysine. Enzyme N6-(dihydrolipoyl)lysine + NAD+ <=> Enzyme N6-(lipoyl)lysine + NADH + H+ (R07618, EC 1.8.1.4). Catalysed by dihydrolipoyl dehydrogenase: lpdA.

[Further reactions]
* Pyruvate <=> Phosphoenolpyruvate. ATP + Pyruvate + H2O <=> AMP + Phosphoenolpyruvate + Orthophosphate (R00199, EC 2.7.9.2). Catalysed by pyruvate, water dikinase: ppsA (H9L41_11315).
* Phosphoenolpyruvate => Pyruvate. ATP + Pyruvate <=> ADP + Phosphoenolpyruvate (R00200, EC 2.7.1.40). Catalysed by pyruvate kinase: pyk (H9L41_09205), pyk (H9L41_09515).
* Acetyl phosphate => Acetate. Acetyl phosphate + H2O <=> Acetate + Orthophosphate (R00317, EC 3.6.1.7). Catalysed by acylphosphatase: H9L41_10570.
* Acetate <=> Acetyl adenylate. ATP + Acetate <=> Diphosphate + Acetyl adenylate (R00316, EC 6.2.1.1). Catalysed by acetyl-CoA synthetase: acs (H9L41_02920).
* Acetyl adenylate <=> Acetyl-CoA. Acetyl adenylate + CoA <=> AMP + Acetyl-CoA (R00236, EC 6.2.1.1). Catalysed by acetyl-CoA synthetase: acs.
* Acetyl-CoA => Acetoacetyl-CoA. 2 Acetyl-CoA <=> CoA + Acetoacetyl-CoA (R00238, EC 2.3.1.9). Catalysed by acetyl-CoA C-acetyltransferase: H9L41_15070, H9L41_19055, H9L41_19205, H9L41_24065.
* Acetyl-CoA => (S)-Malate. (S)-Malate + CoA <=> Acetyl-CoA + H2O + Glyoxylate (R00472, EC 2.3.3.9). Catalysed by malate synthase: H9L41_19895.
* Acetyl-CoA => Malonyl-CoA. ATP + Acetyl-CoA + HCO3- <=> ADP + Orthophosphate + Malonyl-CoA (R00742, EC 6.4.1.2). Catalysed by acetyl-CoA carboxylase, biotin carboxylase subunit: accC (H9L41_20190); acetyl-CoA carboxylase carboxyl transferase subunit alpha: H9L41_17360; acetyl-CoA carboxylase biotin carboxyl carrier protein: H9L41_20185.
* Acetyl-CoA => alpha-Isopropylmalate. alpha-Isopropylmalate + CoA <=> Acetyl-CoA + 3-Methyl-2-oxobutanoic acid + H2O (R01213, EC 2.3.3.13). Catalysed by 2-isopropylmalate synthase: H9L41_21505.
* Phosphoenolpyruvate => Pyruvate. Nucleoside triphosphate + Pyruvate <=> NDP + Phosphoenolpyruvate (R02320, EC 2.7.1.40). Catalysed by pyruvate kinase: pyk.
* Oxaloacetate <=> Phosphoenolpyruvate. GTP + Oxaloacetate <=> GDP + Phosphoenolpyruvate + CO2 (R00431, EC 4.1.1.32). Catalysed by phosphoenolpyruvate carboxykinase (GTP): H9L41_18875.
* Oxaloacetate <=> Phosphoenolpyruvate. ITP + Oxaloacetate <=> IDP + Phosphoenolpyruvate + CO2 (R00726, EC 4.1.1.32). Catalysed by phosphoenolpyruvate carboxykinase (GTP): H9L41_18875.
* (S)-Malate <=> Fumarate. (S)-Malate <=> Fumarate + H2O (R01082, EC 4.2.1.2). Catalysed by fumarate hydratase, class I: H9L41_17555; fumarate hydratase, class II: fumC (H9L41_03585).
* Ethanol <=> Acetaldehyde. Ethanol + NAD+ <=> Acetaldehyde + NADH + H+ (R00754, EC 1.1.1.1). Catalysed by S-(hydroxymethyl)glutathione dehydrogenase / alcohol dehydrogenase: H9L41_06790; alcohol dehydrogenase, propanol-preferring: adhP (H9L41_21070).
* (R)-S-Lactoylglutathione => (R)-Lactate. (R)-S-Lactoylglutathione + H2O <=> Glutathione + (R)-Lactate (R01736, EC 3.1.2.6). Catalysed by hydroxyacylglutathione hydrolase: gloB (H9L41_03860).
* (R)-Lactaldehyde <=> Methylglyoxal. (R)-Lactaldehyde + NAD+ <=> Methylglyoxal + NADH + H+ (R02527, EC 1.1.1.79). Catalysed by glyoxylate/hydroxypyruvate reductase: H9L41_03160.
* (R)-S-Lactoylglutathione <=> Methylglyoxal. (R)-S-Lactoylglutathione <=> Glutathione + Methylglyoxal (R02530, EC 4.4.1.5). Catalysed by lactoylglutathione lyase: gloA (H9L41_00595), H9L41_19705.

This pathway is Pyruvate metabolism - Chitinimonas koreensis.
KEGG pathway cks00620
Class: Metabolism > Carbohydrate metabolism

[Modules complete in this genome]
* Pyruvate oxidation, pyruvate => acetyl-CoA (M00307)
